A KEGG organism pathway
Organism: Nitratireductor kimnyeongensis (Prokaryotes > Bacteria > Alphaproteobacteria > Nitratireductor)
Derived from the reference map by orthology, which does not show that the pathway is active here.
Only part of this genome's gene assignments is listed here.

[Reaction sequence 1 (genes listed for only part of it)]
(1) Phosphoenolpyruvate + D-Erythrose 4-phosphate => 2-Dehydro-3-deoxy-D-arabino-heptonate 7-phosphate. Reaction R01826.
(2) 2-Dehydro-3-deoxy-D-arabino-heptonate 7-phosphate => 3-Dehydroquinate. 2-Dehydro-3-deoxy-D-arabino-heptonate 7-phosphate <=> 3-Dehydroquinate + Orthophosphate (R03083, EC 4.2.3.4). Catalysed by 3-dehydroquinate synthase: aroB (KW403_06040).
(3) 3-Dehydroquinate <=> 3-Dehydroshikimate. 3-Dehydroquinate <=> 3-Dehydroshikimate + H2O (R03084, EC 4.2.1.10). Catalysed by 3-dehydroquinate dehydratase II: aroQ (KW403_00135).
(4) 3-Dehydroshikimate <=> Shikimate. Reaction R02413.
(5) Shikimate => Shikimate 3-phosphate. Reaction R02412.
(6) Shikimate 3-phosphate <=> 5-O-(1-Carboxyvinyl)-3-phosphoshikimate. Phosphoenolpyruvate + Shikimate 3-phosphate <=> Orthophosphate + 5-O-(1-Carboxyvinyl)-3-phosphoshikimate (R03460, EC 2.5.1.19). Catalysed by 3-phosphoshikimate 1-carboxyvinyltransferase: aroA (KW403_08890).
(7) 5-O-(1-Carboxyvinyl)-3-phosphoshikimate => Chorismate. 5-O-(1-Carboxyvinyl)-3-phosphoshikimate <=> Chorismate + Orthophosphate (R01714, EC 4.2.3.5). Catalysed by chorismate synthase: aroC (KW403_14080).

[Reaction sequence 2 (genes listed for only part of it)]
(1) Chorismate => Anthranilate. Reaction R00985 or R00986.
(2) Anthranilate <=> N-(5-Phospho-D-ribosyl)anthranilate. N-(5-Phospho-D-ribosyl)anthranilate + Diphosphate <=> Anthranilate + 5-Phospho-alpha-D-ribose 1-diphosphate (R01073, EC 2.4.2.18). Catalysed by anthranilate phosphoribosyltransferase: trpD (KW403_17135).
(3) N-(5-Phospho-D-ribosyl)anthranilate <=> 1-(2-Carboxyphenylamino)-1-deoxy-D-ribulose 5-phosphate. Reaction R03509.
(4) 1-(2-Carboxyphenylamino)-1-deoxy-D-ribulose 5-phosphate <=> Indoleglycerol phosphate. 1-(2-Carboxyphenylamino)-1-deoxy-D-ribulose 5-phosphate <=> Indoleglycerol phosphate + CO2 + H2O (R03508, EC 4.1.1.48). Catalysed by indole-3-glycerol phosphate synthase: trpC (KW403_17130).
(5) Indoleglycerol phosphate <=> L-Tryptophan. L-Serine + Indoleglycerol phosphate <=> L-Tryptophan + D-Glyceraldehyde 3-phosphate + H2O (R02722, EC 4.2.1.20). Catalysed by tryptophan synthase alpha chain: trpA (KW403_08605), trpA (KW403_19280); tryptophan synthase beta chain: trpB (KW403_08595), trpB (KW403_19285).

[Further reactions]
- Phenylpyruvate <=> L-Phenylalanine. L-Phenylalanine + 2-Oxoglutarate <=> Phenylpyruvate + L-Glutamate (R00694, EC 2.6.1.1). Catalysed by aspartate aminotransferase: KW403_02435, KW403_07240.
- 3-(4-Hydroxyphenyl)pyruvate <=> L-Tyrosine. L-Tyrosine + 2-Oxoglutarate <=> 3-(4-Hydroxyphenyl)pyruvate + L-Glutamate (R00734, EC 2.6.1.1). Catalysed by aspartate aminotransferase: KW403_02435, KW403_07240.
- Indoleglycerol phosphate <=> Indole. Indoleglycerol phosphate <=> Indole + D-Glyceraldehyde 3-phosphate (R02340, EC 4.2.1.20). Catalysed by tryptophan synthase alpha chain: trpA; tryptophan synthase beta chain: trpB.
- Indole => L-Tryptophan. L-Serine + Indole <=> L-Tryptophan + H2O (R00674, EC 4.2.1.20). Catalysed by tryptophan synthase alpha chain: trpA; tryptophan synthase beta chain: trpB.

The pathway described above: Phenylalanine, tyrosine and tryptophan biosynthesis - Nitratireductor kimnyeongensis
KEGG pathway nki00400
Class: Metabolism > Amino acid metabolism

[Modules complete in this genome]
- Shikimate pathway, phosphoenolpyruvate + erythrose-4P => chorismate (M00022)
- Tryptophan biosynthesis, chorismate => tryptophan (M00023)
